Organism: Rugamonas fusca. Proteins placed by automatic annotation (unreviewed entries).

Sub-pathway: AMP from IMP
Step 1 of 2: adenylosuccinate synthase (EC 6.3.4.4). Genes: purA (H3H36_22825, A0A7W2ELM5), purA (H3H36_17525, A0A7W2I863)
  IMP + L-aspartate + GTP = N(6)-(1,2-dicarboxyethyl)-AMP + GDP + phosphate + 2 H(+) [RHEA:15753]
Step 2 of 2: adenylosuccinate lyase (EC 4.3.2.2). Genes: purB (H3H36_17455, A0A7W2I836)
  N(6)-(1,2-dicarboxyethyl)-AMP = fumarate + AMP [RHEA:16853]
  (2S)-2-[5-amino-1-(5-phospho-beta-D-ribosyl)imidazole-4-carboxamido]succinate = 5-amino-1-(5-phospho-beta-D-ribosyl)imidazole-4-carboxamide + fumarate [RHEA:23920]

Pathway: AMP biosynthesis via de novo pathway (purine metabolism) in Rugamonas fusca.
